MapMan bin: Carbohydrate metabolism > nucleotide sugar biosynthesis > UDP-N-acetylglucosamine biosynthesis > de novo biosynthesis > UDP-N-acetylglucosamine pyrophosphorylase
Species: Zostera marina
Database: MapMan bin assignment (PLAZA 5.0)
Identifier: 3.13.9.1.4
Parent bin: Carbohydrate metabolism > nucleotide sugar biosynthesis > UDP-N-acetylglucosamine biosynthesis > de novo biosynthesis

Genes assigned to this bin (1):
- Zosma03g22590
